Histidine biosynthesis in Candidatus Beckwithbacteria bacterium GW2011 GWC1 49 16

Genome GCA_001029675.1 (Other_Bacteria); 5 of 11 orthologous groups present.

- PrsA, Phosphoribosylpyrophosphate synthetase (COG0462; EC 2.7.6.1): UY43_C0001G0346 (AKM79086.1, 295 aa)
  D-ribose 5-phosphate + ATP = 5-phospho-alpha-D-ribose 1-diphosphate + AMP + H(+)
- HisF, Imidazole glycerol-phosphate, synthase subunit (COG0107; EC 4.3.2.10): UY43_C0001G0718 (AKM79435.1, 252 aa)
  5-[(5-phospho-1-deoxy-D-ribulos-1-ylimino)methylamino]-1-(5-phospho-beta-D-ribosyl)imidazole-4-carboxamide + L-glutamine = D-erythro-1-(imidazol-4-yl)glycerol 3-phosphate + 5-amino-1-(5-phospho-beta-D-ribosyl)imidazole-4-carboxamide + L-glutamate + H(+)
- HisH, Imidazole glycerol-phosphate synthase, glutamine amidotransferase subunit (COG0118; EC 4.3.2.10): UY43_C0001G0719 (AKM79436.1, 203 aa)
  5-[(5-phospho-1-deoxy-D-ribulos-1-ylimino)methylamino]-1-(5-phospho-beta-D-ribosyl)imidazole-4-carboxamide + L-glutamine = D-erythro-1-(imidazol-4-yl)glycerol 3-phosphate + 5-amino-1-(5-phospho-beta-D-ribosyl)imidazole-4-carboxamide + L-glutamate + H(+)
- HisB1/GmhB, Histidinol phosphatase, HAD superfamily (COG0241; EC 3.1.3.15): UY43_C0001G0761 (AKM79478.1, 200 aa)
  L-histidinol phosphate + H2O = L-histidinol + phosphate
- HIS2, Histidinol phosphatase, PHP family (COG1387; EC 3.1.3.15): UY43_C0001G0567 (AKM79288.1, 586 aa)
  L-histidinol phosphate + H2O = L-histidinol + phosphate
Not found in this genome: HisG (COG0040), HisI2 (COG0140), HisI1 (COG0139), HisA (COG0106), HisB2 (COG0131), HisD (COG0141)
